Tyrosine metabolism - Chryseobacterium piperi
KEGG pathway cpip00350
Organism: Chryseobacterium piperi (Prokaryotes > Bacteria > Bacteroidota > Chryseobacterium)
Projected from a reference pathway through KEGG orthologs, so not all of it need apply to this organism.
Class: Metabolism > Amino acid metabolism

Tyrosine degradation, tyrosine => homogentisate (module M00044, partly present)
1) L-Tyrosine <=> 3-(4-Hydroxyphenyl)pyruvate. L-Tyrosine + 2-Oxoglutarate <=> 3-(4-Hydroxyphenyl)pyruvate + L-Glutamate (R00734, EC 2.6.1.1, 2.6.1.9). Catalysed by aspartate aminotransferase: CJF12_03385, CJF12_05755, CJF12_18305; histidinol-phosphate aminotransferase: hisC (CJF12_04975).
2) 3-(4-Hydroxyphenyl)pyruvate => Homogentisate. 3-(4-Hydroxyphenyl)pyruvate + Oxygen <=> Homogentisate + CO2 (R02521, EC 1.13.11.27). Catalysed by 4-hydroxyphenylpyruvate dioxygenase: hppD (CJF12_09660).
3) Homogentisate => 4-Maleylacetoacetate. Homogentisate + Oxygen <=> 4-Maleylacetoacetate (R02519, EC 1.13.11.5). Catalysed by homogentisate 1,2-dioxygenase: CJF12_09645.
4) 4-Maleylacetoacetate => 4-Fumarylacetoacetate. Reaction R03181. No gene is listed for this step.
5) 4-Fumarylacetoacetate => Acetoacetate + Fumarate. Acetoacetate + Fumarate <=> 4-Fumarylacetoacetate + H2O (R01364, EC 3.7.1.2). Catalysed by fumarylacetoacetase: fahA (CJF12_09670).

Further reactions
5-Carboxymethyl-2-hydroxymuconate <=> 5-Carboxy-2-oxohept-3-enedioate (R04379, EC 5.3.3.10). Catalysed by 5-carboxymethyl-2-hydroxymuconate isomerase: CJF12_02580.
L-Tyrosine <=> Phenol. L-Tyrosine + H2O <=> Phenol + Pyruvate + Ammonia (R00728, EC 4.1.99.2). Catalysed by tyrosine phenol-lyase: CJF12_15000.
Tyramine => 4-Hydroxyphenylacetaldehyde. Tyramine + H2O + Oxygen <=> 4-Hydroxyphenylacetaldehyde + Ammonia + Hydrogen peroxide (R02382, EC 1.4.3.4). Catalysed by monoamine oxidase: CJF12_16810.
2,5-Dihydroxybenzoate => Maleylpyruvate. 2,5-Dihydroxybenzoate + Oxygen <=> Maleylpyruvate (R02656, EC 1.13.11.4). Catalysed by gentisate 1,2-dioxygenase: CJF12_16165.
Succinate semialdehyde => Succinate. Succinate semialdehyde + NAD+ + H2O <=> Succinate + NADH + H+ (R00713, EC 1.2.1.16). Catalysed by succinate-semialdehyde dehydrogenase / glutarate-semialdehyde dehydrogenase: CJF12_16910.
Succinate semialdehyde => Succinate. Succinate semialdehyde + NADP+ + H2O <=> Succinate + NADPH + H+ (R00714, EC 1.2.1.16, 1.2.1.79). Catalysed by succinate-semialdehyde dehydrogenase / glutarate-semialdehyde dehydrogenase: CJF12_16910.
Dopamine => 3,4-Dihydroxyphenylacetaldehyde. Dopamine + H2O + Oxygen <=> 3,4-Dihydroxyphenylacetaldehyde + Ammonia + Hydrogen peroxide (R04300, EC 1.4.3.4). Catalysed by monoamine oxidase: CJF12_16810.
3-Methoxytyramine => 3-Methoxy-4-hydroxyphenylacetaldehyde. 3-Methoxytyramine + H2O + Oxygen <=> 3-Methoxy-4-hydroxyphenylacetaldehyde + Hydrogen peroxide + Ammonia (R04890, EC 1.4.3.4). Catalysed by monoamine oxidase: CJF12_16810.
L-Noradrenaline => 3,4-Dihydroxymandelaldehyde. L-Noradrenaline + H2O + Oxygen <=> 3,4-Dihydroxymandelaldehyde + Ammonia + Hydrogen peroxide (R02532, EC 1.4.3.4). Catalysed by monoamine oxidase: CJF12_16810.
L-Normetanephrine => 3-Methoxy-4-hydroxyphenylglycolaldehyde. L-Normetanephrine + H2O + Oxygen <=> 3-Methoxy-4-hydroxyphenylglycolaldehyde + Ammonia + Hydrogen peroxide (R04893, EC 1.4.3.4). Catalysed by monoamine oxidase: CJF12_16810.
L-Adrenaline => 3,4-Dihydroxymandelaldehyde. L-Adrenaline + H2O + Oxygen <=> 3,4-Dihydroxymandelaldehyde + Methylamine + Hydrogen peroxide (R02919, EC 1.4.3.4). Catalysed by monoamine oxidase: CJF12_16810.
L-Metanephrine => 3-Methoxy-4-hydroxyphenylglycolaldehyde. L-Metanephrine + H2O + Oxygen <=> 3-Methoxy-4-hydroxyphenylglycolaldehyde + Hydrogen peroxide + Methylamine (R04894, EC 1.4.3.4). Catalysed by monoamine oxidase: CJF12_16810.
